Threonine and Lysine Metabolism in Carnobacterium inhibens subsp gilichinskyi WN1359
Subsystem of EMBL GEMs Carnobacterium inhibens subsp gilichinskyi WN1359, a genome-scale metabolic model of Carnobacterium inhibens subsp gilichinskyi WN1359. It holds 14 reactions and 14 genes.
The model file names no subsystems; reactions are grouped by the subsystem or pathway that their identifiers have in BiGG, VMH, KEGG or MetaCyc, so a group may be only a fragment of its pathway.

reaction | equation | compartment | EC | gene rule | PMID
Aspartate kinase | L-Aspartate + ATP <=> 4-Phospho-L-aspartate + ADP | cytosol | 2.7.2.4 | WP_023177364.1 or WP_023178679.1 | -
Aspartate-semialdehyde dehydrogenase | L-Aspartate 4-semialdehyde + Nicotinamide adenine dinucleotide phosphate + Phosphate <=> 4-Phospho-L-aspartate + H+ + Nicotinamide adenine dinucleotide phosphate - reduced | cytosol | 1.2.1.11 | WP_023177577.1 | -
L-allo-threonine dehydrogenase | L-Allo-threonine + Nicotinamide adenine dinucleotide phosphate <=> L-2-Amino-3-oxobutanoate + H+ + Nicotinamide adenine dinucleotide phosphate - reduced | cytosol | 1.1.1.381 | WP_023178025.1 | -
Homoserine dehydrogenase (NADPH) | L-Homoserine + Nicotinamide adenine dinucleotide phosphate <=> L-Aspartate 4-semialdehyde + H+ + Nicotinamide adenine dinucleotide phosphate - reduced | cytosol | 1.1.1.3 | WP_023177360.1 | -
Dihydrodipicolinate synthase | L-Aspartate 4-semialdehyde + Pyruvate => 2,3-Dihydrodipicolinate + H+ + 2 H2O | cytosol | - | WP_023177579.1 | -
Dihydrodipicolinate reductase (NADPH) | 2,3-Dihydrodipicolinate + H+ + Nicotinamide adenine dinucleotide phosphate - reduced => Nicotinamide adenine dinucleotide phosphate + 2,3,4,5-Tetrahydrodipicolinate | cytosol | 1.3.1.26 | WP_023177736.1 | -
Tetrahydrodipicolinate succinylase | H2O + Succinyl-CoA + 2,3,4,5-Tetrahydrodipicolinate => Coenzyme A + N-Succinyl-2-L-amino-6-oxoheptanedioate | cytosol | 2.3.1.117 | - | -
Succinyldiaminopimelate transaminase | 2-Oxoglutarate + N-Succinyl-LL-2,6-diaminoheptanedioate <=> L-Glutamate + N-Succinyl-2-L-amino-6-oxoheptanedioate | cytosol | 2.6.1.17 | - | -
Homoserine kinase | ATP + L-Homoserine => ADP + H+ + O-Phospho-L-homoserine | cytosol | 2.7.1.39 | WP_023177362.1 | -
Threonine synthase | H2O + O-Phospho-L-homoserine => Phosphate + L-Threonine | cytosol | 4.2.3.1 | WP_023177361.1 | -
Succinyl-diaminopimelate desuccinylase | H2O + N-Succinyl-LL-2,6-diaminoheptanedioate => LL-2,6-Diaminoheptanedioate + Succinate | cytosol | 3.5.1.18 | WP_023176636.1 or WP_023177047.1 | -
Diaminopimelate epimerase | LL-2,6-Diaminoheptanedioate <=> Meso-2,6-Diaminoheptanedioate | cytosol | 5.1.1.7 | WP_023177404.1 | -
Diaminopimelate decarboxylase | Meso-2,6-Diaminoheptanedioate + H+ => CO2 + L-Lysine | cytosol | 4.1.1.20 | WP_023177701.1 | -
Lysine decarboxylase | H+ + L-Lysine => 1,5-Diaminopentane + CO2 | cytosol | 4.1.1.18 | WP_023176701.1 | -